One subsystem of phaeogem Schizocladia ischiensis, a genome-scale metabolic model of Schizocladia ischiensis: 3 reactions and 4 genes.

- H+ + 2 pyruvate => (S)-2-acetolactate + CO2 in the cytosol. (S)-2-acetolactate pyruvate-lyase (carboxylating), encoded by S_ischiensis_contig110_2419_1.
- (S)-2-acetolactate + NADPH + H+ => (2R)-2,3-dihydroxy-3-methylbutanoate + NADP+ in the cytosol. (R)-2,3-Dihydroxy-3-methylbutanoate:NADP+ oxidoreductase (isomerizing), encoded by (S_ischiensis_contig9_20649_1) or (S_ischiensis_contig105_1849_1).
- (2R)-2,3-dihydroxy-3-methylbutanoate => 3-methyl-2-oxobutanoate + H2O in the cytosol. (R)-2,3-Dihydroxy-3-methylbutanoate hydro-lyase, encoded by S_ischiensis_contig61_17017_1.

Genes: S_ischiensis_contig9_20649_1, S_ischiensis_contig105_1849_1, S_ischiensis_contig110_2419_1, S_ischiensis_contig61_17017_1

Subsystem: pyruvate fermentation to isobutanol (engineered)